A KEGG organism pathway
Organism: Thauera sinica (Prokaryotes > Bacteria > Betaproteobacteria > Thauera)
Derived from the reference map by orthology, which does not show that the pathway is active here.

Genes
- CCZ27_04485: peptidyl-prolyl cis-trans isomerase A [K03767; EC 5.2.1.8]

The pathway described above: Viral life cycle - HIV-1 - Thauera sinica
KEGG pathway thk03250
Class: Genetic Information Processing > Information processing in viruses
